Type VII secretion system in Siminovitchia fortis XLM16

Genome GCF_030123425.1 (Bacilli); 2 of 11 orthologous groups present.

- EccE, Type VII secretion system protein EccE (COG6050): QNH23_RS10340 (WP_120072620.1, 115 aa)
- EssA, Type VII secretion system protein EssA/YueC (COG6051): QNH23_RS15195 (WP_120069914.1, 154 aa)
Not found in this genome: EccA (COG1223), EccB (COG6049), EccC (COG6062), EspE (COG6052), EspF (COG6053), EspG (COG6054), EspH (COG6055), EspJ (COG6056), EspK (COG6057)
